Organism: Athalassotoga saccharophila NAS-01, genome GCF_009936215.1 (Thermotogota); 3 of 7 orthologous groups of one pathway present.

- PncA, Ureidoacrylate amidohydrolase (COG1335; EC 3.5.1.110): ATHSA_RS05525 (WP_161848138.1, 178 aa)
  (1) (Z)-3-ureidoacrylate + H2O + H(+) = (Z)-3-aminoacrylate + NH4(+) + CO2. (2) (Z)-2-methylureidoacrylate + H2O + H(+) = (Z)-2-methylaminoacrylate + NH4(+) + CO2
- RidA, Enamine deaminase RidA (COG0251; EC 3.5.99.10): ATHSA_RS05155 (WP_161848070.1, 125 aa)
  (1) 2-iminobutanoate + H2O = 2-oxobutanoate + NH4(+). (2) 2-iminopropanoate + H2O = pyruvate + NH4(+)
- NfnB, Malonic semialdehyde reductase (COG0778; EC 1.1.1.298): ATHSA_RS06830 (WP_161848371.1, 165 aa)
  3-hydroxypropanoate + NADP(+) = 3-oxopropanoate + NADPH + H(+)
Not found in this genome: SsuD (COG2141), YdfG (COG4221), RutF (COG1853), UraA (COG2233)

Pathway or system: Pyrimidine degradation.
